# RNA biosynthesis > RNA polymerase II-dependent transcription > transcription co-activation > MEDIATOR complex > middle module > component MED21

Organism: Aquilegia oxysepala
Source: MapMan bin assignment (PLAZA 5.0)

Genes assigned to this bin (2):
- Aqoxy3G02572
- Aqoxy3G02575

Identifier: 15.3.4.4.2.5
Parent bin: RNA biosynthesis > RNA polymerase II-dependent transcription > transcription co-activation > MEDIATOR complex > middle module
